L-histidine biosynthesis in Desulfosalsimonas propionicica

Class: Amino-acid biosynthesis. Proteins placed by automatic annotation (unreviewed entries).

Sub-pathway: L-histidine from 5-phospho-alpha-D-ribose 1-diphosphate
Step 1 of 9: ATP phosphoribosyltransferase (EC 2.4.2.17). Genes: hisG (HNR65_000599, A0A7W0HJL1)
  1-(5-phospho-beta-D-ribosyl)-ATP + diphosphate = 5-phospho-alpha-D-ribose 1-diphosphate + ATP [RHEA:18473]
Step 2 of 9: phosphoribosyl-ATP diphosphatase (EC 3.6.1.31). Genes: hisE (HNR65_001152, A0A7W0HK23)
  1-(5-phospho-beta-D-ribosyl)-ATP + H2O = 1-(5-phospho-beta-D-ribosyl)-5'-AMP + diphosphate + H(+) [RHEA:22828]
Step 3 of 9: phosphoribosyl-AMP cyclohydrolase (EC 3.5.4.19); phosphoribosyl-ATP diphosphatase (EC 3.6.1.31). Genes: hisI (HNR65_000600, A0A7W0HJN8)
  1-(5-phospho-beta-D-ribosyl)-5'-AMP + H2O = 1-(5-phospho-beta-D-ribosyl)-5-[(5-phospho-beta-D-ribosylamino)methylideneamino]imidazole-4-carboxamide [RHEA:20049]
  1-(5-phospho-beta-D-ribosyl)-ATP + H2O = 1-(5-phospho-beta-D-ribosyl)-5'-AMP + diphosphate + H(+) [RHEA:22828]
Step 4 of 9: 1-(5-phosphoribosyl)-5-[(5-phosphoribosylamino)methylideneamino]imidazole-4-carboxamide isomerase (EC 5.3.1.16). Genes: hisA (HNR65_002766, A0A7W0CAY8)
  1-(5-phospho-beta-D-ribosyl)-5-[(5-phospho-beta-D-ribosylamino)methylideneamino]imidazole-4-carboxamide = 5-[(5-phospho-1-deoxy-D-ribulos-1-ylimino)methylamino]-1-(5-phospho-beta-D-ribosyl)imidazole-4-carboxamide [RHEA:15469]
Step 5 of 9: imidazole glycerol-phosphate synthase (EC 4.3.2.10). Genes: HNR65_001744 (A0A7W0HKN9)
  5-[(5-phospho-1-deoxy-D-ribulos-1-ylimino)methylamino]-1-(5-phospho-beta-D-ribosyl)imidazole-4-carboxamide + L-glutamine = D-erythro-1-(imidazol-4-yl)glycerol 3-phosphate + 5-amino-1-(5-phospho-beta-D-ribosyl)imidazole-4-carboxamide + L-glutamate + H(+) [RHEA:24793]
Step 5 of 9: imidazole glycerol-phosphate synthase (EC 4.3.2.10); glutaminase (EC 3.5.1.2). Genes: hisH (HNR65_002881, A0A7W0HLN7)
  5-[(5-phospho-1-deoxy-D-ribulos-1-ylimino)methylamino]-1-(5-phospho-beta-D-ribosyl)imidazole-4-carboxamide + L-glutamine = D-erythro-1-(imidazol-4-yl)glycerol 3-phosphate + 5-amino-1-(5-phospho-beta-D-ribosyl)imidazole-4-carboxamide + L-glutamate + H(+) [RHEA:24793]
  L-glutamine + H2O = L-glutamate + NH4(+) [RHEA:15889]
Step 6 of 9: imidazoleglycerol-phosphate dehydratase (EC 4.2.1.19). Genes: hisB (HNR65_002767, A0A7W0CB05)
  D-erythro-1-(imidazol-4-yl)glycerol 3-phosphate = 3-(imidazol-4-yl)-2-oxopropyl phosphate + H2O [RHEA:11040]
Step 7 of 9: histidinol-phosphate transaminase (EC 2.6.1.9). Genes: hisC (HNR65_003405, A0A7W0CC58)
  L-histidinol phosphate + 2-oxoglutarate = 3-(imidazol-4-yl)-2-oxopropyl phosphate + L-glutamate [RHEA:23744]
Step 8 of 9: histidinol-phosphatase (EC 3.1.3.15). Genes: HNR65_002938 (A0A7W0CBB3)
  L-histidinol phosphate + H2O = L-histidinol + phosphate [RHEA:14465]
Step 9 of 9: histidinol dehydrogenase (EC 1.1.1.23). Genes: hisD (HNR65_000091, A0A7W0HJ42)
  L-histidinol + 2 NAD(+) + H2O = L-histidine + 2 NADH + 3 H(+) [RHEA:20641]
